A KEGG organism pathway
Organism: Echinococcus granulosus (hydatid tapeworm) (Eukaryotes > Animals > other Protostomes > Flatworms)
Derived from the reference map by orthology, which does not show that the pathway is active here.
Only part of this genome's gene assignments is listed here.

[Interactions and regulation (reference wiring, genes placed by orthology)]
- EGR_07666 [TRHR] activates EGR_08246 [GNAQ]/EGR_02091 [GNB5].
- EGR_08246 [GNAQ]/EGR_02091 [GNB5] activates EGR_00105 [PLCB].
- EGR_04343 [GNAS]/EGR_02091 [GNB5] activates EGR_00868 [ADCY9]/EGR_01141 [ADCY9]/EGR_01447 [ADCY9].
- EGR_00868 [ADCY9]/EGR_01141 [ADCY9]/EGR_01447 [ADCY9] activates 3',5'-Cyclic AMP.
- 3',5'-Cyclic AMP activates EGR_04421 [PKA]/EGR_06851 [PKA]/EGR_06877 [PKA].
- EGR_07086 [GNAO]/EGR_02091 [GNB5] inhibits EGR_00868 [ADCY9]/EGR_01141 [ADCY9]/EGR_01447 [ADCY9].
- beta-Endorphin activates EGR_01843 [OPRK1].
- EGR_01843 [OPRK1] activates EGR_08246 [GNAQ]/EGR_02091 [GNB5] and EGR_07086 [GNAO]/EGR_02091 [GNB5].
- EGR_02091 [GNB5] activates EGR_03745 [RHOA].
- EGR_00742 [SMAD5] activates EGR_08649 [SMAD4].
- EGR_10536 [SRC] activates EGR_03896 [PIK3CA_B_D]/EGR_06563 [PIK3R1_2_3].

[Genes]
- EGR_03896: Phosphatidylinositol-4,5-bisphosphate 3-kinase catalytic subunit alpha isoform [K00922; EC 2.7.1.153]
- EGR_06563: phosphoinositide-3-kinase regulatory subunit alpha/beta/delta [K02649]
- EGR_01843: kappa-type opioid receptor [K04214]
- EGR_07666: Thyrotropin-releasing hormone receptor [K04282]
- EGR_04421: cAMP-dependent protein kinase catalytic subunit alpha [K04345; EC 2.7.11.11]
- EGR_06851: cAMP-dependent protein kinase catalytic subunit alpha [K04345; EC 2.7.11.11]
- EGR_06877: cAMP-dependent protein kinase catalytic subunit alpha [K04345; EC 2.7.11.11]
- EGR_08649: mothers against decapentaplegic homolog 4 [K04501]
- EGR_03745: Ras-like GTP-binding protein Rho1 [K04513]
- EGR_08330: insulin [K04526]
- EGR_07086: guanine nucleotide-binding protein G(o) subunit alpha [K04534]
- EGR_02091: guanine nucleotide-binding protein subunit beta-5 [K04539]
- EGR_04343: guanine nucleotide-binding protein G(s) subunit alpha [K04632]
- EGR_08246: guanine nucleotide-binding protein G(q) subunit alpha [K04634]
- EGR_00134: Activin receptor type-1 [K04675; EC 2.7.11.30]
- EGR_00451: Activin receptor type-1 [K04675; EC 2.7.11.30]
- EGR_02146: Insulin-like receptor [K05087; EC 2.7.10.1]
- EGR_02635: Insulin receptor [K05087; EC 2.7.10.1]
- EGR_10536: Tyrosine-protein kinase SPK-1 [K05704; EC 2.7.10.2]
- EGR_00105: 1-phosphatidylinositol-4,5-bisphosphate phosphodiesterase beta-4 [K05858; EC 3.1.4.11]
- EGR_08787: Serine/threonine-protein kinase [K07298; EC 2.7.11.1]
- EGR_00868: Adenylate cyclase type [K08049; EC 4.6.1.1]
- EGR_01141: Adenylate cyclase type [K08049; EC 4.6.1.1]
- EGR_01447: Adenylate cyclase type 9 [K08049; EC 4.6.1.1]
- EGR_00742: mothers against decapentaplegic homolog 5 [K16790]

Name of this pathway: Hormone signaling - Echinococcus granulosus (hydatid tapeworm)
KEGG pathway egl04081
Class: Environmental Information Processing > Signaling molecules and interaction
